Receptor: Cdh11
Organism: Rattus norvegicus

Ligands in cell-cell communication lists:
- Angptl4 (Angiopoietin-related protein 4): listed by ConnectomeDB2025; inferred from the human pair; PMID 28740178
- Cdh11: listed by ConnectomeDB2025; inferred from the human pair; PMID 29742438
- Cdh8 (Cadherin-8): listed by ConnectomeDB2025; inferred from the human pair; PMID 29742438